Reactions with no subsystem in Hapterophycus canaliculatus (part 4 of 24)
Subsystem of phaeogem Hapterophycus canaliculatus MALE, a genome-scale metabolic model of Hapterophycus canaliculatus. It holds 1202 reactions and 6835 genes.

- a 2'-deoxyribonucleoside 5'-triphosphate + a deoxyribonucleic acid -> diphosphate + a deoxyribonucleic acid in the cytosol. DNA-DIRECTED-DNA-POLYMERASE-RXN, encoded by (H_canaliculatus_M_contigs64778_1_1 and H_canaliculatus_M_contigs38573_1_1 and H_canaliculatus_M_contigs35641_1_2 and H_canaliculatus_M_contigs77193_1_1) or (H_canaliculatus_M_contigs45061_1_1 and H_canaliculatus_M_contigs39665_1_1 and H_canaliculatus_M_contigs75535_1_1 and H_canaliculatus_M_contigs15974_1_1 and H_canaliculatus_M_contigs16227_1_1 and H_canaliculatus_M_contigs22027_1_1) or (H_canaliculatus_M_contigs25127_2_1) or (H_canaliculatus_M_contigs21973_1_1 and H_canaliculatus_M_contigs14733_1_1 and H_canaliculatus_M_contigs66821_1_1 and H_canaliculatus_M_contigs58461_1_1 and H_canaliculatus_M_contigs46753_1_1) or (H_canaliculatus_M_contigs3864_2_1) or (H_canaliculatus_M_contigs38309_1_1) or (H_canaliculatus_M_contigs3752_1_1) or (H_canaliculatus_M_contigs5967_2_1) or (H_canaliculatus_M_contigs6062_1_1) or (H_canaliculatus_M_contigs19509_2_1) or (H_canaliculatus_M_contigs42468_1_1) or (H_canaliculatus_M_contigs14612_1_1 and H_canaliculatus_M_contigs36410_1_1) or (H_canaliculatus_M_contigs19352_1_1 and H_canaliculatus_M_contigs13819_1_1) or (H_canaliculatus_M_contigs3730_1_1) or (H_canaliculatus_M_contigs40045_1_1 and H_canaliculatus_M_contigs31751_1_1 and H_canaliculatus_M_contigs42218_1_1 and H_canaliculatus_M_contigs27260_2_1 and H_canaliculatus_M_contigs67518_1_1 and H_canaliculatus_M_contigs36295_1_2 and H_canaliculatus_M_contigs42320_1_3 and H_canaliculatus_M_contigs31252_1_2) or (H_canaliculatus_M_contigs25127_1_1) or (H_canaliculatus_M_contigs48397_1_1 and H_canaliculatus_M_contigs67267_1_1 and H_canaliculatus_M_contigs60610_1_1 and H_canaliculatus_M_contigs53105_1_1 and H_canaliculatus_M_contigs1278_4_1 and H_canaliculatus_M_contigs40571_1_1 and H_canaliculatus_M_contigs52956_1_1 and H_canaliculatus_M_contigs41524_1_1 and H_canaliculatus_M_contigs10448_1_1 and H_canaliculatus_M_contigs48726_1_1 and H_canaliculatus_M_contigs10448_2_1 and H_canaliculatus_M_contigs42149_1_1) or (H_canaliculatus_M_contigs248_2_3) or (H_canaliculatus_M_contigs22176_1_1) or (H_canaliculatus_M_contigs57687_1_1 and H_canaliculatus_M_contigs38498_1_1) or (H_canaliculatus_M_contigs27273_1_1) or (H_canaliculatus_M_contigs28419_1_1 and H_canaliculatus_M_contigs66683_1_1 and H_canaliculatus_M_contigs29189_1_1 and H_canaliculatus_M_contigs20530_1_1 and H_canaliculatus_M_contigs34529_1_1) or (H_canaliculatus_M_contigs47618_1_1 and H_canaliculatus_M_contigs32881_1_1) or (H_canaliculatus_M_contigs437_2_1) or (H_canaliculatus_M_contigs37998_1_1 and H_canaliculatus_M_contigs51805_1_1) or (H_canaliculatus_M_contigs49463_1_1) or (H_canaliculatus_M_contigs3020_1_1) or (H_canaliculatus_M_contigs5641_2_1 and H_canaliculatus_M_contigs1571_1_1 and H_canaliculatus_M_contigs5641_1_1) or (H_canaliculatus_M_contigs20577_1_1) or (H_canaliculatus_M_contigs18915_1_1 and H_canaliculatus_M_contigs58059_1_1 and H_canaliculatus_M_contigs6662_1_1) or (H_canaliculatus_M_contigs4193_1_1 and H_canaliculatus_M_contigs27631_1_1) or (H_canaliculatus_M_contigs5302_1_1) or (H_canaliculatus_M_contigs1943_2_1) or (H_canaliculatus_M_contigs10269_1_1) or (H_canaliculatus_M_contigs24455_1_1) or (H_canaliculatus_M_contigs23974_1_1) or (H_canaliculatus_M_contigs38279_1_1) or (H_canaliculatus_M_contigs1335_2_1) or (H_canaliculatus_M_contigs16227_1_1) or (H_canaliculatus_M_contigs5641_2_1 and H_canaliculatus_M_contigs5641_1_1) or (H_canaliculatus_M_contigs1711_1_1) or (H_canaliculatus_M_contigs43711_1_1) or (H_canaliculatus_M_contigs30480_1_1 and H_canaliculatus_M_contigs248_2_3) or (H_canaliculatus_M_contigs15143_2_1) or (H_canaliculatus_M_contigs36331_1_1) or (H_canaliculatus_M_contigs32307_1_1) or (H_canaliculatus_M_contigs5967_1_1) or (H_canaliculatus_M_contigs48397_1_1) or (H_canaliculatus_M_contigs42320_1_3) or (H_canaliculatus_M_contigs3713_1_1) or (H_canaliculatus_M_contigs4193_1_1) or (H_canaliculatus_M_contigs6662_1_1) or (H_canaliculatus_M_contigs12869_1_1) or (H_canaliculatus_M_contigs13581_1_1) or (H_canaliculatus_M_contigs28321_1_1) or (H_canaliculatus_M_contigs23694_1_2) or (H_canaliculatus_M_contigs48726_1_1) or (H_canaliculatus_M_contigs57687_1_1) or (H_canaliculatus_M_contigs1185_1_1) or (H_canaliculatus_M_contigs23565_2_1) or (H_canaliculatus_M_contigs18915_1_1 and H_canaliculatus_M_contigs58059_1_1) or (H_canaliculatus_M_contigs14612_1_1) or (H_canaliculatus_M_contigs37998_1_1) or (H_canaliculatus_M_contigs45061_1_1 and H_canaliculatus_M_contigs39665_1_1 and H_canaliculatus_M_contigs75535_1_1 and H_canaliculatus_M_contigs16227_1_1 and H_canaliculatus_M_contigs22027_1_1) or (H_canaliculatus_M_contigs13819_1_1) or (H_canaliculatus_M_contigs38573_1_1 and H_canaliculatus_M_contigs77193_1_1) or (H_canaliculatus_M_contigs10907_3_1 and H_canaliculatus_M_contigs43711_1_1) or (H_canaliculatus_M_contigs37004_1_1) or (H_canaliculatus_M_contigs42218_1_1 and H_canaliculatus_M_contigs67518_1_1 and H_canaliculatus_M_contigs27260_2_1) or (H_canaliculatus_M_contigs14842_1_1 and H_canaliculatus_M_contigs48325_1_1 and H_canaliculatus_M_contigs36331_1_1) or (H_canaliculatus_M_contigs27631_1_1) or (H_canaliculatus_M_contigs25908_1_1) or (H_canaliculatus_M_contigs10907_3_1) or (H_canaliculatus_M_contigs33374_1_2) or (H_canaliculatus_M_contigs20050_1_1) or (H_canaliculatus_M_contigs47146_1_1 and H_canaliculatus_M_contigs12557_1_1 and H_canaliculatus_M_contigs70495_1_1) or (H_canaliculatus_M_contigs73024_1_1) or (H_canaliculatus_M_contigs64137_2_1) or (H_canaliculatus_M_contigs1278_4_1) or (H_canaliculatus_M_contigs41524_1_1) or (H_canaliculatus_M_contigs16543_1_1) or (H_canaliculatus_M_contigs45003_1_1 and H_canaliculatus_M_contigs27273_1_1) or (H_canaliculatus_M_contigs20670_1_1) or (H_canaliculatus_M_contigs28656_1_1) or (H_canaliculatus_M_contigs40571_1_1) or (H_canaliculatus_M_contigs33581_1_1) or (H_canaliculatus_M_contigs76720_1_1) or (H_canaliculatus_M_contigs67518_1_1) or (H_canaliculatus_M_contigs38573_1_1) or (H_canaliculatus_M_contigs61567_1_1) or (H_canaliculatus_M_contigs48840_1_1) or (H_canaliculatus_M_contigs67267_1_1) or (H_canaliculatus_M_contigs42218_1_1 and H_canaliculatus_M_contigs27260_2_1) or (H_canaliculatus_M_contigs75535_1_1) or (H_canaliculatus_M_contigs64173_1_1) or (H_canaliculatus_M_contigs66821_1_1) or (H_canaliculatus_M_contigs36410_1_1) or (H_canaliculatus_M_contigs45061_1_1 and H_canaliculatus_M_contigs22027_1_1) or (H_canaliculatus_M_contigs37191_1_1) or (H_canaliculatus_M_contigs10448_2_1) or (H_canaliculatus_M_contigs20530_1_1) or (H_canaliculatus_M_contigs8297_1_1) or (H_canaliculatus_M_contigs30711_2_1) or (H_canaliculatus_M_contigs60610_1_1) or (H_canaliculatus_M_contigs14733_1_1) or (H_canaliculatus_M_contigs23694_1_2 and H_canaliculatus_M_contigs45701_1_1) or (H_canaliculatus_M_contigs30480_1_1) or (H_canaliculatus_M_contigs64778_1_1 and H_canaliculatus_M_contigs35641_1_2) or (H_canaliculatus_M_contigs5302_1_1 and H_canaliculatus_M_contigs3752_1_1) or (H_canaliculatus_M_contigs58059_1_1) or (H_canaliculatus_M_contigs5641_1_1) or (H_canaliculatus_M_contigs10493_1_1 and H_canaliculatus_M_contigs6586_1_1) or (H_canaliculatus_M_contigs48826_1_1) or (H_canaliculatus_M_contigs42218_1_1) or (H_canaliculatus_M_contigs18514_1_1) or (H_canaliculatus_M_contigs21973_1_1) or (H_canaliculatus_M_contigs52956_1_1) or (H_canaliculatus_M_contigs36295_1_2) or (H_canaliculatus_M_contigs1571_1_1) or (H_canaliculatus_M_contigs58461_1_1) or (H_canaliculatus_M_contigs34589_1_1 and H_canaliculatus_M_contigs60319_1_1) or (H_canaliculatus_M_contigs40045_1_1) or (H_canaliculatus_M_contigs13306_2_1) or (H_canaliculatus_M_contigs15974_1_1) or (H_canaliculatus_M_contigs28419_1_1) or (H_canaliculatus_M_contigs66821_1_1 and H_canaliculatus_M_contigs21973_1_1 and H_canaliculatus_M_contigs14733_1_1) or (H_canaliculatus_M_contigs47618_1_1) or (H_canaliculatus_M_contigs39665_1_1 and H_canaliculatus_M_contigs75535_1_1) or (H_canaliculatus_M_contigs21973_1_1 and H_canaliculatus_M_contigs66821_1_1) or (H_canaliculatus_M_contigs48325_1_1 and H_canaliculatus_M_contigs36331_1_1) or (H_canaliculatus_M_contigs5967_1_1 and H_canaliculatus_M_contigs5967_2_1) or (H_canaliculatus_M_contigs39665_1_1) or (H_canaliculatus_M_contigs60319_1_1) or (H_canaliculatus_M_contigs6586_1_1) or (H_canaliculatus_M_contigs46753_1_1) or (H_canaliculatus_M_contigs22027_1_1) or (H_canaliculatus_M_contigs45061_1_1) or (H_canaliculatus_M_contigs31751_1_1) or (H_canaliculatus_M_contigs35641_1_2) or (H_canaliculatus_M_contigs45701_1_1) or (H_canaliculatus_M_contigs25216_1_1) or (H_canaliculatus_M_contigs3864_2_1 and H_canaliculatus_M_contigs19715_1_1) or (H_canaliculatus_M_contigs34529_1_1) or (H_canaliculatus_M_contigs38498_1_1) or (H_canaliculatus_M_contigs31252_1_2) or (H_canaliculatus_M_contigs10448_1_1) or (H_canaliculatus_M_contigs49552_1_1 and H_canaliculatus_M_contigs8297_1_1) or (H_canaliculatus_M_contigs34589_2_1 and H_canaliculatus_M_contigs16543_1_1 and H_canaliculatus_M_contigs37004_1_1) or (H_canaliculatus_M_contigs29993_2_1 and H_canaliculatus_M_contigs3730_1_1) or (H_canaliculatus_M_contigs13869_1_3) or (H_canaliculatus_M_contigs5_3_1 and H_canaliculatus_M_contigs14042_2_1 and H_canaliculatus_M_contigs28771_1_1) or (H_canaliculatus_M_contigs75965_1_1) or (H_canaliculatus_M_contigs5641_2_1) or (H_canaliculatus_M_contigs38680_1_1) or (H_canaliculatus_M_contigs18915_1_1) or (H_canaliculatus_M_contigs45003_1_1) or (H_canaliculatus_M_contigs66683_1_1) or (H_canaliculatus_M_contigs73813_1_1) or (H_canaliculatus_M_contigs23974_1_1 and H_canaliculatus_M_contigs462_1_1) or (H_canaliculatus_M_contigs47146_1_1) or (H_canaliculatus_M_contigs32307_1_1 and H_canaliculatus_M_contigs33374_1_2) or (H_canaliculatus_M_contigs18203_1_1) or (H_canaliculatus_M_contigs19922_1_1) or (H_canaliculatus_M_contigs77193_1_1) or (H_canaliculatus_M_contigs5641_2_1 and H_canaliculatus_M_contigs73024_1_1 and H_canaliculatus_M_contigs5641_1_1 and H_canaliculatus_M_contigs1571_1_1 and H_canaliculatus_M_contigs42468_1_1) or (H_canaliculatus_M_contigs30711_2_1 and H_canaliculatus_M_contigs10493_1_1 and H_canaliculatus_M_contigs1711_1_1 and H_canaliculatus_M_contigs5967_2_1 and H_canaliculatus_M_contigs5967_1_1 and H_canaliculatus_M_contigs6586_1_1 and H_canaliculatus_M_contigs10493_2_1) or (H_canaliculatus_M_contigs37998_1_1 and H_canaliculatus_M_contigs6062_1_1 and H_canaliculatus_M_contigs51805_1_1) or (H_canaliculatus_M_contigs3713_1_1 and H_canaliculatus_M_contigs25127_2_1) or (H_canaliculatus_M_contigs58798_1_1 and H_canaliculatus_M_contigs45061_1_1 and H_canaliculatus_M_contigs39665_1_1 and H_canaliculatus_M_contigs20050_1_1 and H_canaliculatus_M_contigs75535_1_1 and H_canaliculatus_M_contigs25216_1_1 and H_canaliculatus_M_contigs16543_1_1 and H_canaliculatus_M_contigs15974_1_1 and H_canaliculatus_M_contigs25908_1_1 and H_canaliculatus_M_contigs60319_1_1 and H_canaliculatus_M_contigs16227_1_1 and H_canaliculatus_M_contigs34589_2_1 and H_canaliculatus_M_contigs37004_1_1 and H_canaliculatus_M_contigs76720_1_1 and H_canaliculatus_M_contigs34589_1_1 and H_canaliculatus_M_contigs22027_1_1 and H_canaliculatus_M_contigs37191_1_1) or (H_canaliculatus_M_contigs1307_1_1) or (H_canaliculatus_M_contigs48397_1_1 and H_canaliculatus_M_contigs1278_4_1) or (H_canaliculatus_M_contigs29189_1_1) or (H_canaliculatus_M_contigs19352_1_1) or (H_canaliculatus_M_contigs38309_1_1 and H_canaliculatus_M_contigs60520_1_1) or (H_canaliculatus_M_contigs29993_2_1) or (H_canaliculatus_M_contigs58798_1_1 and H_canaliculatus_M_contigs45061_1_1 and H_canaliculatus_M_contigs39665_1_1 and H_canaliculatus_M_contigs20050_1_1 and H_canaliculatus_M_contigs75535_1_1 and H_canaliculatus_M_contigs25216_1_1 and H_canaliculatus_M_contigs15974_1_1 and H_canaliculatus_M_contigs16543_1_1 and H_canaliculatus_M_contigs60319_1_1 and H_canaliculatus_M_contigs16227_1_1 and H_canaliculatus_M_contigs34589_2_1 and H_canaliculatus_M_contigs37004_1_1 and H_canaliculatus_M_contigs22027_1_1 and H_canaliculatus_M_contigs34589_1_1 and H_canaliculatus_M_contigs25908_1_1) or (H_canaliculatus_M_contigs8568_1_1 and H_canaliculatus_M_contigs34523_1_1 and H_canaliculatus_M_contigs10580_1_2) or (H_canaliculatus_M_contigs32036_2_1 and H_canaliculatus_M_contigs10165_1_1 and H_canaliculatus_M_contigs10165_4_2 and H_canaliculatus_M_contigs1602_1_1 and H_canaliculatus_M_contigs23700_1_1 and H_canaliculatus_M_contigs42085_1_1) or (H_canaliculatus_M_contigs48840_1_1 and H_canaliculatus_M_contigs32307_1_1 and H_canaliculatus_M_contigs33374_1_2 and H_canaliculatus_M_contigs43623_1_1 and H_canaliculatus_M_contigs49552_1_1 and H_canaliculatus_M_contigs8297_1_1 and H_canaliculatus_M_contigs45918_1_1 and H_canaliculatus_M_contigs28656_1_1).
- a 2'-deoxyribonucleoside 5'-triphosphate + a deoxyribonucleic acid <-> diphosphate + a deoxyribonucleic acid in the cytosol. DNA-NUCLEOTIDYLEXOTRANSFERASE-RXN, encoded by H_canaliculatus_M_contigs57687_1_1 and H_canaliculatus_M_contigs38498_1_1.
- a 2'-deoxyribonucleoside 5'-triphosphate + a deoxyribonucleic acid -> diphosphate + a deoxyribonucleic acid in the cytosol. RNA-DIRECTED-DNA-POLYMERASE-RXN, encoded by (H_canaliculatus_M_contigs49101_1_1) or (H_canaliculatus_M_contigs12336_1_1) or (H_canaliculatus_M_contigs39577_1_1) or (H_canaliculatus_M_contigs28080_1_1) or (H_canaliculatus_M_contigs77601_1_1) or (H_canaliculatus_M_contigs7719_1_1) or (H_canaliculatus_M_contigs21131_1_1 and H_canaliculatus_M_contigs46834_1_1 and H_canaliculatus_M_contigs16085_1_1) or (H_canaliculatus_M_contigs5521_1_1) or (H_canaliculatus_M_contigs69089_1_1) or (H_canaliculatus_M_contigs18169_3_1) or (H_canaliculatus_M_contigs10868_1_1) or (H_canaliculatus_M_contigs68337_1_1 and H_canaliculatus_M_contigs11795_1_1 and H_canaliculatus_M_contigs8618_2_1) or (H_canaliculatus_M_contigs5_3_1 and H_canaliculatus_M_contigs14042_2_1 and H_canaliculatus_M_contigs28771_1_1) or (H_canaliculatus_M_contigs48022_1_1) or (H_canaliculatus_M_contigs75965_1_1) or (H_canaliculatus_M_contigs68315_1_1) or (H_canaliculatus_M_contigs29670_1_1) or (H_canaliculatus_M_contigs56574_1_1 and H_canaliculatus_M_contigs41027_1_1 and H_canaliculatus_M_contigs42079_1_1 and H_canaliculatus_M_contigs15076_1_1 and H_canaliculatus_M_contigs51592_1_1 and H_canaliculatus_M_contigs40322_1_1 and H_canaliculatus_M_contigs49893_1_1 and H_canaliculatus_M_contigs60868_1_1 and H_canaliculatus_M_contigs51137_1_1 and H_canaliculatus_M_contigs8533_2_1) or (H_canaliculatus_M_contigs30022_2_1 and H_canaliculatus_M_contigs51169_1_1) or (H_canaliculatus_M_contigs26847_1_1) or (H_canaliculatus_M_contigs19396_1_1 and H_canaliculatus_M_contigs52233_1_1 and H_canaliculatus_M_contigs22471_1_1) or (H_canaliculatus_M_contigs71231_1_1 and H_canaliculatus_M_contigs24969_1_1) or (H_canaliculatus_M_contigs4135_1_1) or (H_canaliculatus_M_contigs17633_1_1 and H_canaliculatus_M_contigs39560_1_1 and H_canaliculatus_M_contigs64102_1_1) or (H_canaliculatus_M_contigs16534_1_1) or (H_canaliculatus_M_contigs47988_2_1) or (H_canaliculatus_M_contigs4667_1_2 and H_canaliculatus_M_contigs31647_2_1) or (H_canaliculatus_M_contigs28525_1_1) or (H_canaliculatus_M_contigs35029_1_1 and H_canaliculatus_M_contigs6522_2_1) or (H_canaliculatus_M_contigs13238_1_1) or (H_canaliculatus_M_contigs49101_1_1 and H_canaliculatus_M_contigs77601_1_1 and H_canaliculatus_M_contigs45375_1_1 and H_canaliculatus_M_contigs50709_1_1) or (H_canaliculatus_M_contigs28042_1_1) or (H_canaliculatus_M_contigs34314_1_1) or (H_canaliculatus_M_contigs18203_1_1) or (H_canaliculatus_M_contigs77601_1_1 and H_canaliculatus_M_contigs45375_1_1 and H_canaliculatus_M_contigs50709_1_1) or (H_canaliculatus_M_contigs45375_1_1) or (H_canaliculatus_M_contigs50709_1_1) or (H_canaliculatus_M_contigs16783_1_1 and H_canaliculatus_M_contigs1849_3_1 and H_canaliculatus_M_contigs7808_1_1 and H_canaliculatus_M_contigs55651_1_1 and H_canaliculatus_M_contigs17636_1_1 and H_canaliculatus_M_contigs2508_1_1 and H_canaliculatus_M_contigs5798_1_1 and H_canaliculatus_M_contigs7050_5_1 and H_canaliculatus_M_contigs41944_1_1) or (H_canaliculatus_M_contigs45224_1_1) or (H_canaliculatus_M_contigs38013_1_1).
- a 2'-deoxyribonucleoside 5'-triphosphate + a deoxyribonucleic acid -> a deoxyribonucleic acid + 2 phosphate in the cytosol. RXN-20927, encoded by (H_canaliculatus_M_contigs73813_1_1) or (H_canaliculatus_M_contigs66683_1_1) or (H_canaliculatus_M_contigs38279_1_1) or (H_canaliculatus_M_contigs18915_1_1 and H_canaliculatus_M_contigs58059_1_1 and H_canaliculatus_M_contigs6662_1_1) or (H_canaliculatus_M_contigs10269_1_1) or (H_canaliculatus_M_contigs58461_1_1) or (H_canaliculatus_M_contigs8297_1_1) or (H_canaliculatus_M_contigs1185_1_1) or (H_canaliculatus_M_contigs67267_1_1) or (H_canaliculatus_M_contigs48726_1_1) or (H_canaliculatus_M_contigs20050_1_1) or (H_canaliculatus_M_contigs21973_1_1) or (H_canaliculatus_M_contigs22176_1_1) or (H_canaliculatus_M_contigs3020_1_1) or (H_canaliculatus_M_contigs15143_2_1) or (H_canaliculatus_M_contigs25908_1_1) or (H_canaliculatus_M_contigs27273_1_1) or (H_canaliculatus_M_contigs3713_1_1) or (H_canaliculatus_M_contigs38573_1_1) or (H_canaliculatus_M_contigs57687_1_1 and H_canaliculatus_M_contigs38498_1_1) or (H_canaliculatus_M_contigs38309_1_1) or (H_canaliculatus_M_contigs3864_2_1) or (H_canaliculatus_M_contigs12869_1_1) or (H_canaliculatus_M_contigs23974_1_1 and H_canaliculatus_M_contigs462_1_1) or (H_canaliculatus_M_contigs34589_1_1 and H_canaliculatus_M_contigs60319_1_1) or (H_canaliculatus_M_contigs6062_1_1) or (H_canaliculatus_M_contigs34589_2_1 and H_canaliculatus_M_contigs16543_1_1 and H_canaliculatus_M_contigs37004_1_1) or (H_canaliculatus_M_contigs35641_1_2) or (H_canaliculatus_M_contigs5641_2_1 and H_canaliculatus_M_contigs5641_1_1) or (H_canaliculatus_M_contigs49463_1_1) or (H_canaliculatus_M_contigs19509_2_1) or (H_canaliculatus_M_contigs14612_1_1) or (H_canaliculatus_M_contigs4193_1_1) or (H_canaliculatus_M_contigs32307_1_1) or (H_canaliculatus_M_contigs1335_2_1) or (H_canaliculatus_M_contigs3752_1_1) or (H_canaliculatus_M_contigs1711_1_1) or (H_canaliculatus_M_contigs36331_1_1) or (H_canaliculatus_M_contigs23565_2_1) or (H_canaliculatus_M_contigs437_2_1) or (H_canaliculatus_M_contigs37998_1_1) or (H_canaliculatus_M_contigs36410_1_1) or (H_canaliculatus_M_contigs20530_1_1) or (H_canaliculatus_M_contigs43711_1_1) or (H_canaliculatus_M_contigs47146_1_1) or (H_canaliculatus_M_contigs1943_2_1) or (H_canaliculatus_M_contigs24455_1_1) or (H_canaliculatus_M_contigs20577_1_1) or (H_canaliculatus_M_contigs45061_1_1 and H_canaliculatus_M_contigs39665_1_1 and H_canaliculatus_M_contigs75535_1_1 and H_canaliculatus_M_contigs16227_1_1 and H_canaliculatus_M_contigs22027_1_1) or (H_canaliculatus_M_contigs5967_1_1) or (H_canaliculatus_M_contigs64778_1_1 and H_canaliculatus_M_contigs38573_1_1 and H_canaliculatus_M_contigs35641_1_2 and H_canaliculatus_M_contigs77193_1_1) or (H_canaliculatus_M_contigs45061_1_1 and H_canaliculatus_M_contigs39665_1_1 and H_canaliculatus_M_contigs75535_1_1 and H_canaliculatus_M_contigs15974_1_1 and H_canaliculatus_M_contigs16227_1_1 and H_canaliculatus_M_contigs22027_1_1) or (H_canaliculatus_M_contigs25127_2_1) or (H_canaliculatus_M_contigs21973_1_1 and H_canaliculatus_M_contigs14733_1_1 and H_canaliculatus_M_contigs66821_1_1 and H_canaliculatus_M_contigs58461_1_1 and H_canaliculatus_M_contigs46753_1_1) or (H_canaliculatus_M_contigs5967_2_1) or (H_canaliculatus_M_contigs42468_1_1) or (H_canaliculatus_M_contigs14612_1_1 and H_canaliculatus_M_contigs36410_1_1) or (H_canaliculatus_M_contigs19352_1_1 and H_canaliculatus_M_contigs13819_1_1) or (H_canaliculatus_M_contigs3730_1_1) or (H_canaliculatus_M_contigs40045_1_1 and H_canaliculatus_M_contigs31751_1_1 and H_canaliculatus_M_contigs42218_1_1 and H_canaliculatus_M_contigs27260_2_1 and H_canaliculatus_M_contigs67518_1_1 and H_canaliculatus_M_contigs36295_1_2 and H_canaliculatus_M_contigs42320_1_3 and H_canaliculatus_M_contigs31252_1_2) or (H_canaliculatus_M_contigs25127_1_1) or (H_canaliculatus_M_contigs48397_1_1 and H_canaliculatus_M_contigs67267_1_1 and H_canaliculatus_M_contigs60610_1_1 and H_canaliculatus_M_contigs53105_1_1 and H_canaliculatus_M_contigs1278_4_1 and H_canaliculatus_M_contigs40571_1_1 and H_canaliculatus_M_contigs52956_1_1 and H_canaliculatus_M_contigs41524_1_1 and H_canaliculatus_M_contigs10448_1_1 and H_canaliculatus_M_contigs48726_1_1 and H_canaliculatus_M_contigs10448_2_1 and H_canaliculatus_M_contigs42149_1_1) or (H_canaliculatus_M_contigs248_2_3) or (H_canaliculatus_M_contigs28419_1_1 and H_canaliculatus_M_contigs66683_1_1 and H_canaliculatus_M_contigs29189_1_1 and H_canaliculatus_M_contigs20530_1_1 and H_canaliculatus_M_contigs34529_1_1) or (H_canaliculatus_M_contigs47618_1_1 and H_canaliculatus_M_contigs32881_1_1) or (H_canaliculatus_M_contigs37998_1_1 and H_canaliculatus_M_contigs51805_1_1) or (H_canaliculatus_M_contigs5641_2_1 and H_canaliculatus_M_contigs1571_1_1 and H_canaliculatus_M_contigs5641_1_1) or (H_canaliculatus_M_contigs4193_1_1 and H_canaliculatus_M_contigs27631_1_1) or (H_canaliculatus_M_contigs5302_1_1) or (H_canaliculatus_M_contigs23974_1_1) or (H_canaliculatus_M_contigs18514_1_1) or (H_canaliculatus_M_contigs60610_1_1) or (H_canaliculatus_M_contigs30711_2_1) or (H_canaliculatus_M_contigs40045_1_1) or (H_canaliculatus_M_contigs27631_1_1) or (H_canaliculatus_M_contigs32307_1_1 and H_canaliculatus_M_contigs33374_1_2) or (H_canaliculatus_M_contigs5967_1_1 and H_canaliculatus_M_contigs5967_2_1) or (H_canaliculatus_M_contigs14842_1_1 and H_canaliculatus_M_contigs48325_1_1 and H_canaliculatus_M_contigs36331_1_1) or (H_canaliculatus_M_contigs1278_4_1) or (H_canaliculatus_M_contigs42218_1_1 and H_canaliculatus_M_contigs27260_2_1) or (H_canaliculatus_M_contigs23694_1_2 and H_canaliculatus_M_contigs45701_1_1) or (H_canaliculatus_M_contigs30480_1_1) or (H_canaliculatus_M_contigs22027_1_1) or (H_canaliculatus_M_contigs6586_1_1) or (H_canaliculatus_M_contigs14733_1_1) or (H_canaliculatus_M_contigs40571_1_1) or (H_canaliculatus_M_contigs58059_1_1) or (H_canaliculatus_M_contigs10907_3_1) or (H_canaliculatus_M_contigs33374_1_2) or (H_canaliculatus_M_contigs47146_1_1 and H_canaliculatus_M_contigs12557_1_1 and H_canaliculatus_M_contigs70495_1_1) or (H_canaliculatus_M_contigs73024_1_1) or (H_canaliculatus_M_contigs64137_2_1) or (H_canaliculatus_M_contigs37004_1_1) or (H_canaliculatus_M_contigs41524_1_1) or (H_canaliculatus_M_contigs16543_1_1) or (H_canaliculatus_M_contigs45003_1_1 and H_canaliculatus_M_contigs27273_1_1) or (H_canaliculatus_M_contigs20670_1_1) or (H_canaliculatus_M_contigs28656_1_1) or (H_canaliculatus_M_contigs16227_1_1) or (H_canaliculatus_M_contigs33581_1_1) or (H_canaliculatus_M_contigs76720_1_1) or (H_canaliculatus_M_contigs67518_1_1) or (H_canaliculatus_M_contigs61567_1_1) or (H_canaliculatus_M_contigs48840_1_1) or (H_canaliculatus_M_contigs75535_1_1) or (H_canaliculatus_M_contigs64173_1_1) or (H_canaliculatus_M_contigs66821_1_1) or (H_canaliculatus_M_contigs45061_1_1 and H_canaliculatus_M_contigs22027_1_1) or (H_canaliculatus_M_contigs37191_1_1) or (H_canaliculatus_M_contigs10448_2_1) or (H_canaliculatus_M_contigs48826_1_1) or (H_canaliculatus_M_contigs47618_1_1) or (H_canaliculatus_M_contigs57687_1_1) or (H_canaliculatus_M_contigs21973_1_1 and H_canaliculatus_M_contigs66821_1_1) or (H_canaliculatus_M_contigs18915_1_1 and H_canaliculatus_M_contigs58059_1_1) or (H_canaliculatus_M_contigs13819_1_1) or (H_canaliculatus_M_contigs64778_1_1 and H_canaliculatus_M_contigs35641_1_2) or (H_canaliculatus_M_contigs48325_1_1 and H_canaliculatus_M_contigs36331_1_1) or (H_canaliculatus_M_contigs18203_1_1) or (H_canaliculatus_M_contigs19922_1_1) or (H_canaliculatus_M_contigs23694_1_2) or (H_canaliculatus_M_contigs77193_1_1) or (H_canaliculatus_M_contigs6662_1_1) or (H_canaliculatus_M_contigs38573_1_1 and H_canaliculatus_M_contigs77193_1_1) or (H_canaliculatus_M_contigs10907_3_1 and H_canaliculatus_M_contigs43711_1_1) or (H_canaliculatus_M_contigs42320_1_3) or (H_canaliculatus_M_contigs49552_1_1 and H_canaliculatus_M_contigs8297_1_1) or (H_canaliculatus_M_contigs5641_2_1 and H_canaliculatus_M_contigs73024_1_1 and H_canaliculatus_M_contigs5641_1_1 and H_canaliculatus_M_contigs1571_1_1 and H_canaliculatus_M_contigs42468_1_1) or (H_canaliculatus_M_contigs30711_2_1 and H_canaliculatus_M_contigs10493_1_1 and H_canaliculatus_M_contigs1711_1_1 and H_canaliculatus_M_contigs5967_2_1 and H_canaliculatus_M_contigs5967_1_1 and H_canaliculatus_M_contigs6586_1_1 and H_canaliculatus_M_contigs10493_2_1) or (H_canaliculatus_M_contigs30480_1_1 and H_canaliculatus_M_contigs248_2_3) or (H_canaliculatus_M_contigs37998_1_1 and H_canaliculatus_M_contigs6062_1_1 and H_canaliculatus_M_contigs51805_1_1) or (H_canaliculatus_M_contigs3713_1_1 and H_canaliculatus_M_contigs25127_2_1) or (H_canaliculatus_M_contigs58798_1_1 and H_canaliculatus_M_contigs45061_1_1 and H_canaliculatus_M_contigs39665_1_1 and H_canaliculatus_M_contigs20050_1_1 and H_canaliculatus_M_contigs75535_1_1 and H_canaliculatus_M_contigs25216_1_1 and H_canaliculatus_M_contigs16543_1_1 and H_canaliculatus_M_contigs15974_1_1 and H_canaliculatus_M_contigs25908_1_1 and H_canaliculatus_M_contigs60319_1_1 and H_canaliculatus_M_contigs16227_1_1 and H_canaliculatus_M_contigs34589_2_1 and H_canaliculatus_M_contigs37004_1_1 and H_canaliculatus_M_contigs76720_1_1 and H_canaliculatus_M_contigs34589_1_1 and H_canaliculatus_M_contigs22027_1_1 and H_canaliculatus_M_contigs37191_1_1) or (H_canaliculatus_M_contigs1307_1_1) or (H_canaliculatus_M_contigs48397_1_1 and H_canaliculatus_M_contigs1278_4_1) or (H_canaliculatus_M_contigs29189_1_1) or (H_canaliculatus_M_contigs19352_1_1) or (H_canaliculatus_M_contigs3864_2_1 and H_canaliculatus_M_contigs19715_1_1) or (H_canaliculatus_M_contigs38309_1_1 and H_canaliculatus_M_contigs60520_1_1) or (H_canaliculatus_M_contigs29993_2_1) or (H_canaliculatus_M_contigs58798_1_1 and H_canaliculatus_M_contigs45061_1_1 and H_canaliculatus_M_contigs39665_1_1 and H_canaliculatus_M_contigs20050_1_1 and H_canaliculatus_M_contigs75535_1_1 and H_canaliculatus_M_contigs25216_1_1 and H_canaliculatus_M_contigs15974_1_1 and H_canaliculatus_M_contigs16543_1_1 and H_canaliculatus_M_contigs60319_1_1 and H_canaliculatus_M_contigs16227_1_1 and H_canaliculatus_M_contigs34589_2_1 and H_canaliculatus_M_contigs37004_1_1 and H_canaliculatus_M_contigs22027_1_1 and H_canaliculatus_M_contigs34589_1_1 and H_canaliculatus_M_contigs25908_1_1) or (H_canaliculatus_M_contigs8568_1_1 and H_canaliculatus_M_contigs34523_1_1 and H_canaliculatus_M_contigs10580_1_2) or (H_canaliculatus_M_contigs18915_1_1) or (H_canaliculatus_M_contigs32036_2_1 and H_canaliculatus_M_contigs10165_1_1 and H_canaliculatus_M_contigs10165_4_2 and H_canaliculatus_M_contigs1602_1_1 and H_canaliculatus_M_contigs23700_1_1 and H_canaliculatus_M_contigs42085_1_1) or (H_canaliculatus_M_contigs48840_1_1 and H_canaliculatus_M_contigs32307_1_1 and H_canaliculatus_M_contigs33374_1_2 and H_canaliculatus_M_contigs43623_1_1 and H_canaliculatus_M_contigs49552_1_1 and H_canaliculatus_M_contigs8297_1_1 and H_canaliculatus_M_contigs45918_1_1 and H_canaliculatus_M_contigs28656_1_1) or (H_canaliculatus_M_contigs31252_1_2) or (H_canaliculatus_M_contigs15974_1_1) or (H_canaliculatus_M_contigs28419_1_1) or (H_canaliculatus_M_contigs66821_1_1 and H_canaliculatus_M_contigs21973_1_1 and H_canaliculatus_M_contigs14733_1_1) or (H_canaliculatus_M_contigs48397_1_1) or (H_canaliculatus_M_contigs39665_1_1 and H_canaliculatus_M_contigs75535_1_1) or (H_canaliculatus_M_contigs5302_1_1 and H_canaliculatus_M_contigs3752_1_1) or (H_canaliculatus_M_contigs5641_1_1) or (H_canaliculatus_M_contigs10493_1_1 and H_canaliculatus_M_contigs6586_1_1) or (H_canaliculatus_M_contigs42218_1_1) or (H_canaliculatus_M_contigs42218_1_1 and H_canaliculatus_M_contigs67518_1_1 and H_canaliculatus_M_contigs27260_2_1) or (H_canaliculatus_M_contigs13869_1_3) or (H_canaliculatus_M_contigs5_3_1 and H_canaliculatus_M_contigs14042_2_1 and H_canaliculatus_M_contigs28771_1_1) or (H_canaliculatus_M_contigs75965_1_1) or (H_canaliculatus_M_contigs5641_2_1) or (H_canaliculatus_M_contigs38680_1_1) or (H_canaliculatus_M_contigs46753_1_1) or (H_canaliculatus_M_contigs45701_1_1) or (H_canaliculatus_M_contigs31751_1_1) or (H_canaliculatus_M_contigs1571_1_1) or (H_canaliculatus_M_contigs34529_1_1) or (H_canaliculatus_M_contigs38498_1_1) or (H_canaliculatus_M_contigs52956_1_1) or (H_canaliculatus_M_contigs36295_1_2) or (H_canaliculatus_M_contigs13306_2_1) or (H_canaliculatus_M_contigs60319_1_1) or (H_canaliculatus_M_contigs25216_1_1) or (H_canaliculatus_M_contigs39665_1_1) or (H_canaliculatus_M_contigs45061_1_1) or (H_canaliculatus_M_contigs10448_1_1) or (H_canaliculatus_M_contigs29993_2_1 and H_canaliculatus_M_contigs3730_1_1) or (H_canaliculatus_M_contigs45003_1_1) or (H_canaliculatus_M_contigs13581_1_1) or (H_canaliculatus_M_contigs28321_1_1).
- a deoxyribonucleic acid + H2O -> a 2'-deoxyribonucleoside 5'-monophosphate in the cytosol. RXN0-4961, encoded by (H_canaliculatus_M_contigs42218_1_1 and H_canaliculatus_M_contigs67518_1_1 and H_canaliculatus_M_contigs27260_2_1) or (H_canaliculatus_M_contigs49463_1_1) or (H_canaliculatus_M_contigs24455_1_1) or (H_canaliculatus_M_contigs14842_1_1 and H_canaliculatus_M_contigs48325_1_1 and H_canaliculatus_M_contigs36331_1_1).
- a 5'-phospho-[DNA] + a [DNA]-3'-hydroxyl + NAD+ -> a deoxyribonucleic acid + AMP + β-nicotinamide D-ribonucleotide + H+ in the cytosol. DNA joinase, encoded by (H_canaliculatus_M_contigs5960_2_1) or (H_canaliculatus_M_contigs9028_1_1) or (H_canaliculatus_M_contigs65808_1_1 and H_canaliculatus_M_contigs8450_1_1) or (H_canaliculatus_M_contigs9267_2_1) or (H_canaliculatus_M_contigs9267_2_1 and H_canaliculatus_M_contigs3133_1_1) or (H_canaliculatus_M_contigs41164_1_1) or (H_canaliculatus_M_contigs9267_1_1) or (H_canaliculatus_M_contigs33218_1_1) or (H_canaliculatus_M_contigs63582_1_1) or (H_canaliculatus_M_contigs51144_1_1 and H_canaliculatus_M_contigs65808_1_1 and H_canaliculatus_M_contigs41164_1_1 and H_canaliculatus_M_contigs8450_1_1 and H_canaliculatus_M_contigs33218_1_1) or (H_canaliculatus_M_contigs14466_1_1 and H_canaliculatus_M_contigs39102_1_1) or (H_canaliculatus_M_contigs8450_1_1) or (H_canaliculatus_M_contigs65808_1_1).
- a [DNA]-3'-hydroxyl + a 5'-phospho-[DNA] + ADP -> a deoxyribonucleic acid + AMP + phosphate in the cytosol. RXN-15712, encoded by (H_canaliculatus_M_contigs9267_2_1) or (H_canaliculatus_M_contigs9028_1_1) or (H_canaliculatus_M_contigs5960_2_1) or (H_canaliculatus_M_contigs9267_2_1 and H_canaliculatus_M_contigs3133_1_1) or (H_canaliculatus_M_contigs9267_1_1) or (H_canaliculatus_M_contigs63582_1_1).
- a [DNA]-3'-hydroxyl + a 5'-phospho-[DNA] + GTP -> a deoxyribonucleic acid + GMP + diphosphate in the cytosol. RXN-15713, encoded by (H_canaliculatus_M_contigs5960_2_1) or (H_canaliculatus_M_contigs9267_2_1) or (H_canaliculatus_M_contigs9267_1_1) or (H_canaliculatus_M_contigs9267_2_1 and H_canaliculatus_M_contigs3133_1_1) or (H_canaliculatus_M_contigs9028_1_1) or (H_canaliculatus_M_contigs63582_1_1).
- a ring-opened 7-methylguanine in DNA + H2O -> 2,6-diamino-4-hydroxy-5-(N-methyl)formamidopyrimidine + a 5'-phospho-[DNA] + a [DNA]-nucleotide-3'-phosphate + 4-oxo-2-pentenal + 2 H+ in the cytosol. oxidized purine nucleobase lesion DNA N-glycosylase, encoded by (H_canaliculatus_M_contigs9878_1_1 and H_canaliculatus_M_contigs1999_1_1) or (H_canaliculatus_M_contigs46780_1_1) or (H_canaliculatus_M_contigs6880_1_1 and H_canaliculatus_M_contigs3737_3_1) or (H_canaliculatus_M_contigs45079_1_1) or (H_canaliculatus_M_contigs6880_1_1) or (H_canaliculatus_M_contigs2721_2_2) or (H_canaliculatus_M_contigs3737_3_1) or (H_canaliculatus_M_contigs29548_1_1) or (H_canaliculatus_M_contigs46780_1_1 and H_canaliculatus_M_contigs45079_1_1 and H_canaliculatus_M_contigs10972_1_1) or (H_canaliculatus_M_contigs1999_1_1) or (H_canaliculatus_M_contigs45079_1_1 and H_canaliculatus_M_contigs10972_1_1) or (H_canaliculatus_M_contigs29548_1_1 and H_canaliculatus_M_contigs2721_2_2) or (H_canaliculatus_M_contigs2427_1_1) or (H_canaliculatus_M_contigs9878_1_1) or (H_canaliculatus_M_contigs10972_1_1).
- cis-stilbene oxide + H2O -> (1R,2R)-1,2-diphenylethane-1,2-diol in the cytosol. cis-stilbene-oxide hydrolase, encoded by (H_canaliculatus_M_contigs23248_1_1 and H_canaliculatus_M_contigs8753_1_1 and H_canaliculatus_M_contigs5816_1_1) or (H_canaliculatus_M_contigs8753_1_1) or (H_canaliculatus_M_contigs5816_1_1).
- H2O + a peptide with an N-terminal Xaa-L-proline -> a proteinogenic amino acid + a peptide with an N-terminal L-proline + H+ in the cytosol. 3.4.11.1-RXN, encoded by (H_canaliculatus_M_contigs2748_1_1) or (H_canaliculatus_M_contigs26190_1_1) or (H_canaliculatus_M_contigs5577_1_1) or (H_canaliculatus_M_contigs6149_1_1) or (H_canaliculatus_M_contigs33625_1_2) or (H_canaliculatus_M_contigs5577_1_1 and H_canaliculatus_M_contigs33625_1_2) or (H_canaliculatus_M_contigs1442_1_1 and H_canaliculatus_M_contigs26190_1_1) or (H_canaliculatus_M_contigs11498_1_1) or (H_canaliculatus_M_contigs5767_2_1) or (H_canaliculatus_M_contigs6149_1_1 and H_canaliculatus_M_contigs19894_1_1) or (H_canaliculatus_M_contigs10242_1_1) or (H_canaliculatus_M_contigs12703_1_1) or (H_canaliculatus_M_contigs2748_1_1 and H_canaliculatus_M_contigs9445_1_1) or (H_canaliculatus_M_contigs1442_1_1) or (H_canaliculatus_M_contigs19894_1_1) or (H_canaliculatus_M_contigs56769_1_1) or (H_canaliculatus_M_contigs2198_1_1) or (H_canaliculatus_M_contigs5245_1_2).
- a proteinogenic amino acid + H2O + dioxygen -> a 2-oxo carboxylate + ammonium + hydrogen peroxide in the cytosol. L-amino-acid oxidase, encoded by (H_canaliculatus_M_contigs32348_1_1 and H_canaliculatus_M_contigs11116_1_1 and H_canaliculatus_M_contigs51718_1_1) or (H_canaliculatus_M_contigs43380_1_1).
- a 2-oxo carboxylate + NADPH + H+ -> a (2R)-2-hydroxyfatty acid + NADP+ in the cytosol. (R)-2-hydroxyacid:NAD+ oxidoreductase, encoded by H_canaliculatus_M_contigs29061_1_1 and H_canaliculatus_M_contigs46670_1_1.
- L-alanine + a 2-oxo carboxylate <-> pyruvate + an L-amino acid in the cytosol. alanine-oxo-acid transaminase, encoded by (H_canaliculatus_M_contigs15285_1_1) or (H_canaliculatus_M_contigs17883_1_1) or (H_canaliculatus_M_contigs523_3_1) or (H_canaliculatus_M_contigs15285_1_1 and H_canaliculatus_M_contigs2932_1_1) or (H_canaliculatus_M_contigs523_3_1 and H_canaliculatus_M_contigs17883_1_1) or (H_canaliculatus_M_contigs45940_1_1) or (H_canaliculatus_M_contigs2932_1_1).
- 2-oxoglutarate + D-alanine <-> D-glutamate + pyruvate in the cytosol. D-Alanine:2-oxoglutarate aminotransferase, encoded by (H_canaliculatus_M_contigs60714_1_1) or (H_canaliculatus_M_contigs63165_1_1).
- (4S)-4-hydroxy-2-oxoglutarate <-> glyoxylate + pyruvate in the cytosol. L-4-hydroxy-2-oxoglutarate aldolase, encoded by H_canaliculatus_M_contigs1211_1_1.
- glyoxylate + ammonium + NADH + H+ -> glycine + H2O + NAD+ in the cytosol. glycine dehydrogenase, encoded by (H_canaliculatus_M_contigs14066_1_1 and H_canaliculatus_M_contigs45376_1_1) or (H_canaliculatus_M_contigs30058_1_1 and H_canaliculatus_M_contigs38484_1_1 and H_canaliculatus_M_contigs45376_1_1 and H_canaliculatus_M_contigs14066_1_1 and H_canaliculatus_M_contigs24552_1_1 and H_canaliculatus_M_contigs67907_1_1) or (H_canaliculatus_M_contigs14066_1_1) or (H_canaliculatus_M_contigs38484_1_1) or (H_canaliculatus_M_contigs30058_1_1 and H_canaliculatus_M_contigs67907_1_1 and H_canaliculatus_M_contigs24552_1_1 and H_canaliculatus_M_contigs38484_1_1) or (H_canaliculatus_M_contigs11081_1_1).
- L-allo-threonine <-> glycine + acetaldehyde in the cytosol. L-Allothreonine acetaldehyde-lyase, encoded by (H_canaliculatus_M_contigs7251_1_1) or (H_canaliculatus_M_contigs39_2_1) or (H_canaliculatus_M_contigs39_2_1 and H_canaliculatus_M_contigs7251_1_1).
- 2 S-adenosyl-L-methionine + glycine -> N,N-dimethylglycine + 2 H+ + 2 S-adenosyl-L-homocysteine in the cytosol. S-adenosyl-L-methionine:glycine N-methyltransferase [N,N-dimethylglycine-forming], encoded by (H_canaliculatus_M_contigs67924_1_1) or (H_canaliculatus_M_contigs3621_1_3) or (H_canaliculatus_M_contigs37914_1_1).
- an oxidized electron-transfer flavoprotein + H+ + N,N-dimethylglycine + H2O -> sarcosine + formaldehyde + a reduced electron-transfer flavoprotein in the cytosol. N,N-dimethylglycine oxidase, encoded by (H_canaliculatus_M_contigs78133_1_1) or (H_canaliculatus_M_contigs52428_1_1) or (H_canaliculatus_M_contigs47619_1_1).
- a reduced electron-transfer flavoprotein + ubiquinone-6 -> an oxidized electron-transfer flavoprotein + ubiquinol-6 + H+ in the cytosol. electron-transferring-flavoprotein dehydrogenase, encoded by (H_canaliculatus_M_contigs16462_1_1) or (H_canaliculatus_M_contigs21823_1_1 and H_canaliculatus_M_contigs45999_1_1) or (H_canaliculatus_M_contigs7416_1_1 and H_canaliculatus_M_contigs36779_1_1) or (H_canaliculatus_M_contigs47947_1_1 and H_canaliculatus_M_contigs50515_1_1) or (H_canaliculatus_M_contigs45999_1_1 and H_canaliculatus_M_contigs70748_1_1 and H_canaliculatus_M_contigs53442_1_1 and H_canaliculatus_M_contigs71203_1_1 and H_canaliculatus_M_contigs47123_1_1 and H_canaliculatus_M_contigs21823_1_1 and H_canaliculatus_M_contigs61952_1_1) or (H_canaliculatus_M_contigs48265_1_1) or (H_canaliculatus_M_contigs16462_1_1 and H_canaliculatus_M_contigs48265_1_1) or (H_canaliculatus_M_contigs47123_1_1) or (H_canaliculatus_M_contigs21823_1_1) or (H_canaliculatus_M_contigs47947_1_1) or (H_canaliculatus_M_contigs7416_1_1) or (H_canaliculatus_M_contigs7416_1_1 and H_canaliculatus_M_contigs36779_1_1 and H_canaliculatus_M_contigs44035_1_1) or (H_canaliculatus_M_contigs44035_1_1) or (H_canaliculatus_M_contigs45999_1_1) or (H_canaliculatus_M_contigs70748_1_1 and H_canaliculatus_M_contigs53442_1_1 and H_canaliculatus_M_contigs47123_1_1 and H_canaliculatus_M_contigs71203_1_1 and H_canaliculatus_M_contigs61952_1_1).